Wybutosine-tRNA(Phe) biosynthesis in Mytilus galloprovincialis

Class: tRNA modification. Proteins placed by automatic annotation (unreviewed entries).

Member: tRNA 4-demethylwyosine synthase (AdoMet-dependent) (EC 4.1.3.44). Genes: MGAL_10B081089 (A0A8B6EFT3), MGAL_10B054017 (A0A8B6FYW2)
  N(1)-methylguanosine(37) in tRNA(Phe) + pyruvate + S-adenosyl-L-methionine = 4-demethylwyosine(37) in tRNA(Phe) + 5'-deoxyadenosine + L-methionine + CO2 + H2O [RHEA:36347]
Member: tRNA(Phe) 7-[(3-amino-3-carboxypropyl)-4-demethylwyosine(37)-N(4)]-methyltransferase (EC 2.1.1.282). Genes: MGAL_10B038828 (A0A8B6EUA8)
  4-demethyl-7-[(3S)-3-amino-3-carboxypropyl]wyosine(37) in tRNA(Phe) + S-adenosyl-L-methionine = 7-[(3S)-3-amino-3-carboxypropyl]wyosine(37) in tRNA(Phe) + S-adenosyl-L-homocysteine + H(+) [RHEA:36635]
Member: tRNA(Phe) [7-(3-amino-3-carboxypropyl)wyosine(37)-O]-methyltransferase (EC 2.1.1.290); tRNA(Phe) {7-[3-amino-3-(methoxycarbonyl)propyl]wyosine(37)-N}-methoxycarbonyltransferase (EC 2.3.1.231). Genes: MGAL_10B088071 (A0A8B6CRN7)
  7-[(3S)-3-amino-3-carboxypropyl]wyosine(37) in tRNA(Phe) + S-adenosyl-L-methionine = 7-[(3S)-(3-amino-3-methoxycarbonyl)propyl]wyosine(37) in tRNA(Phe) + S-adenosyl-L-homocysteine [RHEA:36903]
  7-[(3S)-(3-amino-3-methoxycarbonyl)propyl]wyosine(37) in tRNA(Phe) + S-adenosyl-L-methionine + CO2 = wybutosine(37) in tRNA(Phe) + S-adenosyl-L-homocysteine + 2 H(+) [RHEA:37119]
Other members. Genes: MGAL_10B054017 (A0A8B6FX78)
